Organism: Oryza rufipogon
Source: OrufipogonCyc enzyme list, placed on PMN pathways by enzyme name (computationally predicted pathway/genome database)

Reaction steps:
1. dioxygen + α-linolenate => 13(S)-HPOTE (EC 1.13.11.12)
   enzyme: linolenate 13S-lipoxygenase, encoded by ORUFI04G15410, ORUFI03G05660, ORUFI12G17400, ORUFI12G17440, ORUFI12G17450, ORUFI03G32110, ORUFI08G22380, ORUFI08G22400, ORUFI02G07290
2. 13(S)-HPOTE => (9Z)-12-oxo-dodec-9-enoate + (Z)-3-hexanal (EC 4.2.1.M19, 4.2.1.M17)
   enzyme: 13-HPOTE lyase, encoded by ORUFI02G00850
3. (Z)-3-hexanal => (E)-2-hexenal (spontaneous)
4. (E)-2-hexenal + NADPH + H+ => (E)-2-hexenol + NADP+ (EC 1.1.1.2)
   enzyme: trans-2-hexenal reductase, encoded by ORUFI06G05660, ORUFI10G12690, ORUFI07G04200, ORUFI07G04210, ORUFI05G02840, ORUFI07G19380, ORUFI07G27720, ORUFI03G35550
5. (Z)-3-hexanal + NADH + H+ => (Z)-hex-3-en-ol + NAD+
   no enzyme is linked to this step in the database
   follows step 2
6. acetyl-CoA + (Z)-hex-3-en-ol => (3Z)-hex-3-en-1-yl acetate + coenzyme A (EC 2.3.1.195)
   enzyme: (Z)-3-hexen-1-ol acetyltransferase, encoded by ORUFI05G28390
7. linoleate + dioxygen => (13S)-HPODE (EC 1.13.11.12)
   enzyme: linoleate 13S-lipoxygenase, encoded by ORUFI04G15410, ORUFI03G05660, ORUFI12G17400, ORUFI12G17440, ORUFI12G17450, ORUFI03G32110, ORUFI08G22380, ORUFI08G22400, ORUFI02G07290
8. (13S)-HPODE => (9Z)-12-oxo-dodec-9-enoate + 1-hexanal (EC 4.2.1.M19, 4.2.1.M17)
   enzyme: 13-HPODE lyase, encoded by ORUFI02G00850
9. (9Z)-12-oxo-dodec-9-enoate => traumatin
   no enzyme is linked to this step in the database
   follows step 2

Genes (19): ORUFI04G15410, ORUFI03G05660, ORUFI12G17400, ORUFI12G17440, ORUFI12G17450, ORUFI03G32110, ORUFI08G22380, ORUFI08G22400, ORUFI02G07290, ORUFI02G00850, ORUFI06G05660, ORUFI10G12690, ORUFI07G04200, ORUFI07G04210, ORUFI05G02840, ORUFI07G19380, ORUFI07G27720, ORUFI03G35550, ORUFI05G28390

Pathway name: traumatin and (Z)-3-hexen-1-yl acetate biosynthesis

Identifier: PWY-5410
Synonyms: 13-lipoxygenase and 13-hydroperoxide lyase pathway; 13-LOX and 13-HPL pathway
Pathway class: Fatty Acid Derivative Biosynthesis
Evidence in the reference record: experimental
References: PMID 1221977, 11828481, 7567995, 9701595

Summary (from the reference record of this pathway):
Lipoxygenases (LOX) are ubiquitous enzymes in eukaryotes. Depending on the positional specificities, they are further classified as 9-LOX and 13-LOX, converting poly unsaturated fatty acids to 9-hydroperoxides and 13-hydroperoxides, respectively. In plants, most reported LOXs are 13-LOXs, which is important in the biosynthesis of the plant hormone jasmonic acid (jasmonic acid biosynthesis). The hydroperoxide intermediates can be converted to aldehydes and oxoacids by hydroperoxide lyases (HPL). HPLs are divided into two groups, 9-HPL and 13-HPL, depending on their substrate preferences, either being 9-hydroperoxides, or 13-hydroperoxides. 13-HPL activity has been detected in many plants. It leads to the biosynthesis of the regulatory molecule traumatin (12-oxo-trans-10-dodecenoate). In addition, the aldehydes and alcohols produced by 13-HPL give the flavors and tastes to plants, such as the cucumber odor.
